Organism: Dysosmobacter welbionis. Proteins placed by automatic annotation (unreviewed entries).

Sub-pathway: malonyl-CoA from acetyl-CoA
Step 1 of 1: biotin carboxylase (EC 6.3.4.14). Genes: accC (EIO64_13335, A0A4D7AQV0)
  N(6)-biotinyl-L-lysyl-[protein] + hydrogencarbonate + ATP = N(6)-carboxybiotinyl-L-lysyl-[protein] + ADP + phosphate + H(+) [RHEA:13501]
Step 1 of 1: acetyl-CoA carboxytransferase (EC 2.1.3.15). Genes: accA (EIO64_13325, A0A4D7AKK2), accD (EIO64_13330, A0A4D7AUJ0)
  N(6)-carboxybiotinyl-L-lysyl-[protein] + acetyl-CoA = N(6)-biotinyl-L-lysyl-[protein] + malonyl-CoA [RHEA:54728]

Pathway: malonyl-CoA biosynthesis (lipid metabolism) in Dysosmobacter welbionis.
